# Eya3
Organism: Mus musculus (translated from human by orthology)
Identifier: Q6P4T3

Regulation collected from pathway and interaction resources:
1. Atm (Serine-protein kinase ATM) acts on Eya3 [HPRD, PhosphoSite, SPIKE, iPTMnet, phosphoELM; PMID 17525332]
2. Atr acts on Eya3 [SPIKE; PMID 18077418]
3. Src (Proto-oncogene tyrosine-protein kinase Src) acts on Eya3 [PhosphoSite, REACH; PMID 31847183]
4. Signalling regulators without a cited paper, each acts on Eya3: Cdk2 [HPRD, PhosphoSite, iPTMnet, phosphoELM]
5. Ar (Androgen receptor) regulates transcription of Eya3 [HTRIdb; PMID 20610535]
6. Fli1 (Friend leukemia integration 1 transcription factor) induces transcription of Eya3 [ExTRI, JASPAR, TRRUST, DoRothEA confidence A; PMID 22723308]
7. Binding partners, no direction known: Six5 [HPRD, SPIKE; PMID 10490620, 16713569]